Fluorobenzoate degradation - Gloeothece verrucosa
KEGG pathway cyj00364
Organism: Gloeothece verrucosa (Prokaryotes > Bacteria > Cyanobacteriota > Gloeothece)
Projected from a reference pathway through KEGG orthologs, so not all of it need apply to this organism.
Class: Metabolism > Xenobiotics biodegradation and metabolism

## Reactions
5-Fluoromuconolactone => 2-Maleylacetate. 5-Fluoromuconolactone + H2O <=> 2-Maleylacetate + Hydrofluoric acid (R08120, EC 3.1.1.45). Catalysed by carboxymethylenebutenolidase: Cyan7822_5440, Cyan7822_5681, Cyan7822_4211, Cyan7822_2508.
4-Fluoromuconolactone => 2-Maleylacetate. 4-Fluoromuconolactone + H2O <=> 2-Maleylacetate + Hydrofluoric acid (R08121, EC 3.1.1.45). Catalysed by carboxymethylenebutenolidase: Cyan7822_5440, Cyan7822_5681, Cyan7822_4211, Cyan7822_2508.
